Organism: Nocardioides soli. Proteins placed by automatic annotation (unreviewed entries).

Sub-pathway: AMP from IMP
Step 1 of 2: adenylosuccinate synthase (EC 6.3.4.4). Genes: purA (FHU40_005120, A0A7W4W1L6)
  IMP + L-aspartate + GTP = N(6)-(1,2-dicarboxyethyl)-AMP + GDP + phosphate + 2 H(+) [RHEA:15753]
Step 2 of 2: adenylosuccinate lyase (EC 4.3.2.2). Genes: FHU40_005122 (A0A7W4W1K4)
  (2S)-2-[5-amino-1-(5-phospho-beta-D-ribosyl)imidazole-4-carboxamido]succinate = 5-amino-1-(5-phospho-beta-D-ribosyl)imidazole-4-carboxamide + fumarate [RHEA:23920]
  N(6)-(1,2-dicarboxyethyl)-AMP = fumarate + AMP [RHEA:16853]

Pathway: AMP biosynthesis via de novo pathway (purine metabolism) in Nocardioides soli.
